Organism: Digitaria exilis
Source: MapMan bin assignment (PLAZA 5.0)

Mitochondrial dehydrogenase complex (21):
Dexi1A01G0000590, Dexi1A01G0026920, Dexi1B01G0000490, Dexi1B01G0025770, Dexi2A01G0022790, Dexi2A01G0034560, Dexi2A01G0034570, Dexi2B01G0021400, Dexi2B01G0033260, Dexi4A01G0010010, Dexi4B01G0010350, Dexi5A01G0014940, Dexi5B01G0015100, Dexi6A01G0019610, Dexi6B01G0018640, Dexi9A01G0004400, Dexi9A01G0034580, Dexi9B01G0004100, Dexi9B01G0033320, DexiUA01G0008520, DexiUA01G0026490

MapMan bin: Cellular respiration > pyruvate oxidation
Identifier: 2.2
Parent bin: Cellular respiration
Child terms with annotated genes: Cellular respiration > pyruvate oxidation > mitochondrial pyruvate dehydrogenase complex (21)
